Lipid metabolism
Helianthus annuus, MapMan bin assignment (PLAZA 5.0)

Identifier: 5
Child terms with annotated genes: Lipid metabolism > fatty acid biosynthesis (259); Lipid metabolism > glycerolipid biosynthesis (140); Lipid metabolism > galactolipid and sulfolipid biosynthesis (18); Lipid metabolism > sphingolipid biosynthesis (56); Lipid metabolism > phytosterol biosynthesis (48); Lipid metabolism > lipid A biosynthesis (7); Lipid metabolism > lipid degradation (177); Lipid metabolism > lipid trafficking (64); Lipid metabolism > lipid droplet-associated activities (63)

Lipid metabolism > fatty acid biosynthesis (259):
HanXRQChr13g0410331, HanXRQChr16g0501111, HanXRQChr07g0185711, HanXRQChr04g0104971, HanXRQChr12g0363791, HanXRQChr15g0463991, HanXRQChr08g0220691, HanXRQChr02g0036101, HanXRQChr16g0508321, HanXRQChr16g0497831, HanXRQChr02g0037581, HanXRQChr17g0562891, HanXRQChr01g0006901, HanXRQChr13g0387021, HanXRQChr10g0294021, HanXRQChr17g0552401, HanXRQChr02g0037461, HanXRQChr16g0499561, HanXRQChr08g0214191, HanXRQChr17g0550351, HanXRQChr08g0214011, HanXRQChr09g0275721, HanXRQChr06g0175491, HanXRQChr14g0457541, HanXRQChr10g0302891,
HanXRQChr09g0266991, HanXRQChr15g0468861, HanXRQChr01g0028581, HanXRQChr07g0200831, HanXRQChr04g0104981, HanXRQChr15g0486211, HanXRQChr04g0125521, HanXRQChr13g0394981, HanXRQChr10g0302271, HanXRQChr06g0178221, HanXRQChr10g0285191, HanXRQChr05g0148211, HanXRQChr12g0358151, HanXRQChr10g0283541, HanXRQChr02g0049441, HanXRQChr04g0127961, HanXRQChr13g0393011, HanXRQChr07g0207121, HanXRQChr13g0402171, HanXRQChr02g0033351, HanXRQChr01g0023271, HanXRQChr03g0086931, HanXRQChr04g0097501, HanXRQChr02g0033371, HanXRQChr03g0092661,
HanXRQChr16g0507931, HanXRQChr05g0136391, HanXRQChr17g0567501, HanXRQChr17g0569211, HanXRQChr04g0095881, HanXRQChr06g0172041, HanXRQChr06g0171221, HanXRQChr01g0012161, HanXRQChr16g0511851, HanXRQChr04g0110811, HanXRQChr01g0011241, HanXRQChr06g0174871, HanXRQChr05g0134141, HanXRQChr02g0033341, HanXRQChr04g0098981, HanXRQChr05g0146041, HanXRQChr06g0176241, HanXRQChr17g0563181, HanXRQChr05g0147241, HanXRQChr07g0197971, HanXRQChr02g0039711, HanXRQChr06g0180041, HanXRQChr16g0509531, HanXRQChr16g0519291, HanXRQChr02g0056951,
HanXRQChr04g0104941, HanXRQChr13g0390401, HanXRQChr12g0383301, HanXRQChr10g0309921, HanXRQChr05g0132911, HanXRQChr09g0273001, HanXRQChr06g0176261, HanXRQChr13g0426481, HanXRQChr02g0044911, HanXRQChr14g0454771, HanXRQChr09g0240511, HanXRQChr12g0376121, HanXRQChr12g0367461, HanXRQChr11g0343101, HanXRQChr12g0364671, HanXRQChr16g0529251, HanXRQChr13g0405801, HanXRQChr13g0387031, HanXRQChr11g0327501, HanXRQChr10g0290401, HanXRQChr17g0562901, HanXRQChr10g0318431, HanXRQChr01g0009721, HanXRQChr02g0039751, HanXRQChr16g0525281,
HanXRQChr05g0148701, HanXRQChr11g0346981, HanXRQCPg0580021, HanXRQChr02g0058711, HanXRQChr01g0020441, HanXRQChr02g0057291, HanXRQChr09g0268411, HanXRQChr10g0289251, HanXRQChr09g0237851, HanXRQChr16g0500801, HanXRQChr14g0437491, HanXRQChr14g0458781, HanXRQChr06g0173151, HanXRQChr02g0033381, HanXRQChr08g0228321, HanXRQChr01g0011251, HanXRQChr06g0176221, HanXRQChr06g0175701, HanXRQChr11g0326811, HanXRQChr14g0445471, HanXRQChr14g0452931, HanXRQChr15g0480421, HanXRQChr04g0114361, HanXRQChr03g0091431, HanXRQChr01g0019841,
HanXRQChr12g0384281, HanXRQChr01g0015251, HanXRQChr08g0212801, HanXRQChr05g0162491, HanXRQChr05g0133981, HanXRQChr10g0284231, HanXRQChr07g0206391, HanXRQChr09g0272991, HanXRQChr04g0097511, HanXRQChr05g0131921, HanXRQChr12g0385821, HanXRQChr02g0042491, HanXRQChr10g0302291, HanXRQChr17g0565491, HanXRQChr14g0446711, HanXRQChr01g0006511, HanXRQChr02g0033331, HanXRQChr17g0564651, HanXRQChr06g0178121, HanXRQChr15g0482221, HanXRQChr05g0134031, HanXRQChr05g0138201, HanXRQChr06g0169171, HanXRQChr05g0157241, HanXRQChr14g0439511,
HanXRQChr11g0344311, HanXRQChr04g0120381, HanXRQChr14g0457911, HanXRQChr06g0176181, HanXRQChr14g0442921, HanXRQChr12g0376491, HanXRQChr01g0020371, HanXRQChr10g0302241, HanXRQChr17g0535001, HanXRQChr16g0501121, HanXRQChr16g0514651, HanXRQChr08g0227701, HanXRQChr09g0270201, HanXRQChr05g0133971, HanXRQChr06g0164661, HanXRQChr02g0033291, HanXRQChr07g0197951, HanXRQChr05g0138441, HanXRQChr10g0291431, HanXRQChr10g0311351, HanXRQChr08g0234441, HanXRQChr13g0393431, HanXRQChr06g0175681, HanXRQChr09g0261751, HanXRQChr17g0564011,
HanXRQChr11g0320961, HanXRQChr07g0197941, HanXRQChr11g0337011, HanXRQChr08g0212521, HanXRQChr17g0564321, HanXRQChr09g0273951, HanXRQChr09g0261151, HanXRQChr07g0189561, HanXRQChr10g0286431, HanXRQChr03g0085681, HanXRQChr02g0035671, HanXRQChr06g0176251, HanXRQChr02g0035201, HanXRQChr09g0238401, HanXRQChr06g0173171, HanXRQChr17g0560841, HanXRQChr07g0202911, HanXRQChr10g0311291, HanXRQChr08g0225681, HanXRQChr16g0529681, HanXRQChr10g0313741, HanXRQChr04g0097621, HanXRQChr14g0462681, HanXRQChr04g0104961, HanXRQChr04g0104951,
HanXRQChr09g0250001, HanXRQChr12g0357181, HanXRQChr01g0022111, HanXRQChr13g0415471, HanXRQChr04g0105171, HanXRQChr14g0435811, HanXRQChr13g0402491, HanXRQChr01g0019131, HanXRQChr17g0550861, HanXRQChr04g0120011, HanXRQChr02g0037601, HanXRQChr05g0159031, HanXRQChr05g0132901, HanXRQChr08g0222411, HanXRQChr04g0127941, HanXRQChr13g0423581, HanXRQChr16g0525591, HanXRQChr03g0070821, HanXRQChr04g0116291, HanXRQChr09g0238421, HanXRQChr12g0367451, HanXRQChr08g0218821, HanXRQChr15g0497191, HanXRQChr10g0302371, HanXRQChr16g0513481,
HanXRQChr01g0012131, HanXRQChr13g0423571, HanXRQChr12g0358261, HanXRQChr14g0445411, HanXRQChr17g0536131, HanXRQChr04g0101661, HanXRQChr02g0032241, HanXRQChr06g0176191, HanXRQChr02g0056711, HanXRQChr07g0199251, HanXRQChr13g0406471, HanXRQChr01g0003601, HanXRQChr03g0066951, HanXRQChr13g0387011, HanXRQChr06g0170861, HanXRQChr12g0374951, HanXRQChr09g0238431, HanXRQChr16g0502301, HanXRQChr04g0107421, HanXRQChr10g0295971, HanXRQChr13g0421951, HanXRQChr01g0009981, HanXRQChr15g0463881, HanXRQChr04g0118391, HanXRQChr10g0306031,
HanXRQChr10g0299371, HanXRQChr04g0097631, HanXRQChr16g0514671, HanXRQChr01g0022181, HanXRQChr07g0206701, HanXRQChr10g0286971, HanXRQChr03g0094041, HanXRQChr06g0171231, HanXRQChr01g0006731

Lipid metabolism > glycerolipid biosynthesis (140):
- HanXRQChr00c0117g0571721
- HanXRQChr01g0004301
- HanXRQChr01g0005511
- HanXRQChr01g0008361
- HanXRQChr02g0032121
- HanXRQChr02g0036491
- HanXRQChr02g0036591
- HanXRQChr02g0036871
- HanXRQChr02g0038881
- HanXRQChr02g0040241
- HanXRQChr02g0041141
- HanXRQChr02g0048801
- HanXRQChr02g0049471
- HanXRQChr02g0058561
- HanXRQChr03g0060291
- HanXRQChr03g0060611
- HanXRQChr03g0060721
- HanXRQChr03g0065011
- HanXRQChr03g0065791
- HanXRQChr03g0067211
- HanXRQChr03g0083251
- HanXRQChr03g0093181
- HanXRQChr04g0101791
- HanXRQChr04g0111121
- HanXRQChr04g0122151
- HanXRQChr04g0123141
- HanXRQChr04g0125061
- HanXRQChr05g0129141
- HanXRQChr05g0131911
- HanXRQChr05g0136581
- HanXRQChr05g0140541
- HanXRQChr05g0140591
- HanXRQChr05g0144311
- HanXRQChr05g0148961
- HanXRQChr05g0153761
- HanXRQChr05g0156291
- HanXRQChr05g0157231
- HanXRQChr05g0159751
- HanXRQChr05g0162451
- HanXRQChr06g0164491
- HanXRQChr06g0169081
- HanXRQChr06g0169291
- HanXRQChr06g0169981
- HanXRQChr06g0172791
- HanXRQChr06g0179691
- HanXRQChr07g0190611
- HanXRQChr07g0195511
- HanXRQChr08g0209131
- HanXRQChr08g0211451
- HanXRQChr08g0213221
- HanXRQChr08g0219381
- HanXRQChr08g0220991
- HanXRQChr08g0226441
- HanXRQChr08g0233631
- HanXRQChr08g0234251
- HanXRQChr08g0236381
- HanXRQChr09g0238151
- HanXRQChr09g0242321
- HanXRQChr09g0258991
- HanXRQChr09g0268421
- HanXRQChr09g0268531
- HanXRQChr09g0269701
- HanXRQChr09g0276361
- HanXRQChr10g0278661
- HanXRQChr10g0284681
- HanXRQChr10g0284711
- HanXRQChr10g0286531
- HanXRQChr10g0290371
- HanXRQChr10g0293251
- HanXRQChr10g0301051
- HanXRQChr10g0307111
- HanXRQChr10g0307931
- HanXRQChr10g0309781
- HanXRQChr10g0312241
- HanXRQChr10g0315001
- HanXRQChr10g0319461
- HanXRQChr11g0321311
- HanXRQChr11g0325181
- HanXRQChr11g0335221
- HanXRQChr11g0337651
- HanXRQChr11g0341091
- HanXRQChr11g0342141
- HanXRQChr11g0350001
- HanXRQChr12g0354301
- HanXRQChr12g0354671
- HanXRQChr12g0359291
- HanXRQChr12g0369551
- HanXRQChr12g0369761
- HanXRQChr12g0370371
- HanXRQChr12g0376991
- HanXRQChr13g0387431
- HanXRQChr13g0390611
- HanXRQChr13g0390661
- HanXRQChr13g0399561
- HanXRQChr13g0399571
- HanXRQChr13g0402341
- HanXRQChr13g0414231
- HanXRQChr13g0416721
- HanXRQChr13g0426601
- HanXRQChr14g0426841
- HanXRQChr14g0433271
- HanXRQChr14g0440111
- HanXRQChr14g0440521
- HanXRQChr14g0443761
- HanXRQChr14g0443791
- HanXRQChr14g0443801
- HanXRQChr14g0443811
- HanXRQChr14g0443821
- HanXRQChr14g0443841
- HanXRQChr14g0448981
- HanXRQChr14g0451881
- HanXRQChr14g0453051
- HanXRQChr14g0455271
- HanXRQChr14g0458991
- HanXRQChr14g0459241
- HanXRQChr14g0460821
- HanXRQChr15g0464011
- HanXRQChr15g0464641
- HanXRQChr15g0465081
- HanXRQChr15g0467811
- HanXRQChr15g0470081
- HanXRQChr15g0482551
- HanXRQChr15g0488511
- HanXRQChr15g0489731
- HanXRQChr15g0490751
- HanXRQChr15g0493721
- HanXRQChr16g0500411
- HanXRQChr16g0502281
- HanXRQChr16g0503511
- HanXRQChr16g0506631
- HanXRQChr16g0510961
- HanXRQChr16g0513061
- HanXRQChr16g0516691
- HanXRQChr16g0523541
- HanXRQChr16g0529201
- HanXRQChr16g0530661
- HanXRQChr16g0530671
- HanXRQChr17g0533761
- HanXRQChr17g0553131
- HanXRQChr17g0556661

Lipid metabolism > galactolipid and sulfolipid biosynthesis (18):
HanXRQChr06g0173891, HanXRQChr14g0439551, HanXRQChr01g0026501, HanXRQChr10g0287061, HanXRQChr03g0084821, HanXRQChr11g0329601, HanXRQChr07g0198771, HanXRQChr04g0127691, HanXRQChr07g0203141, HanXRQChr03g0063141, HanXRQChr13g0413291, HanXRQChr06g0169781, HanXRQChr09g0242401, HanXRQChr02g0039411, HanXRQChr11g0349501, HanXRQChr09g0267881, HanXRQChr11g0347041, HanXRQChr13g0398391

Lipid metabolism > sphingolipid biosynthesis (56):
- HanXRQChr16g0528281
- HanXRQChr07g0202501
- HanXRQChr10g0293301
- HanXRQChr17g0562281
- HanXRQChr12g0362571
- HanXRQChr11g0351371
- HanXRQChr12g0364541
- HanXRQChr14g0461251
- HanXRQChr08g0225481
- HanXRQChr17g0550791
- HanXRQChr13g0404601
- HanXRQChr17g0534351
- HanXRQChr02g0058701
- HanXRQChr11g0351171
- HanXRQChr05g0134541
- HanXRQChr11g0320501
- HanXRQChr10g0288551
- HanXRQChr01g0028881
- HanXRQChr05g0152081
- HanXRQChr01g0024571
- HanXRQChr04g0120641
- HanXRQChr12g0364661
- HanXRQChr16g0512971
- HanXRQChr05g0152901
- HanXRQChr16g0529361
- HanXRQChr05g0130901
- HanXRQChr09g0258041
- HanXRQChr02g0047161
- HanXRQChr08g0214791
- HanXRQChr09g0247121
- HanXRQChr08g0218041
- HanXRQChr07g0189281
- HanXRQChr17g0563301
- HanXRQChr07g0194111
- HanXRQChr16g0502071
- HanXRQChr09g0273591
- HanXRQChr05g0134611
- HanXRQChr11g0343011
- HanXRQChr05g0138591
- HanXRQChr05g0150761
- HanXRQChr16g0523801
- HanXRQChr10g0286501
- HanXRQChr15g0480991
- HanXRQChr09g0238881
- HanXRQChr08g0214181
- HanXRQChr14g0438921
- HanXRQChr17g0567631
- HanXRQChr04g0124661
- HanXRQChr01g0023401
- HanXRQChr11g0321631
- HanXRQChr07g0194371
- HanXRQChr06g0176641
- HanXRQChr11g0320511
- HanXRQChr03g0064671
- HanXRQChr13g0400261
- HanXRQChr09g0250401

Lipid metabolism > phytosterol biosynthesis (48):
- HanXRQChr01g0010671
- HanXRQChr01g0014721
- HanXRQChr01g0028571
- HanXRQChr02g0042821
- HanXRQChr02g0046911
- HanXRQChr02g0052331
- HanXRQChr02g0054121
- HanXRQChr02g0054131
- HanXRQChr04g0111301
- HanXRQChr04g0118611
- HanXRQChr04g0124971
- HanXRQChr05g0156921
- HanXRQChr05g0159621
- HanXRQChr05g0159631
- HanXRQChr05g0159641
- HanXRQChr05g0159651
- HanXRQChr05g0159661
- HanXRQChr05g0159671
- HanXRQChr05g0159681
- HanXRQChr06g0164671
- HanXRQChr06g0164691
- HanXRQChr06g0164711
- HanXRQChr06g0164751
- HanXRQChr07g0188381
- HanXRQChr07g0194571
- HanXRQChr08g0237411
- HanXRQChr09g0273061
- HanXRQChr10g0279941
- HanXRQChr10g0293651
- HanXRQChr10g0311191
- HanXRQChr12g0359521
- HanXRQChr12g0359701
- HanXRQChr13g0388101
- HanXRQChr13g0398061
- HanXRQChr13g0419901
- HanXRQChr14g0433391
- HanXRQChr14g0438511
- HanXRQChr15g0469061
- HanXRQChr15g0470121
- HanXRQChr15g0477891
- HanXRQChr15g0480071
- HanXRQChr15g0483641
- HanXRQChr16g0516621
- HanXRQChr16g0516631
- HanXRQChr16g0524821
- HanXRQChr17g0540371
- HanXRQChr17g0544161
- HanXRQChr17g0563031

Lipid metabolism > lipid A biosynthesis (7):
- HanXRQChr05g0130041
- HanXRQChr12g0354751
- HanXRQChr14g0429271
- HanXRQChr03g0076401
- HanXRQChr01g0028401
- HanXRQChr14g0429261
- HanXRQChr15g0476731

Lipid metabolism > lipid degradation (177):
HanXRQChr01g0003641, HanXRQChr01g0003891, HanXRQChr01g0005201, HanXRQChr01g0005541, HanXRQChr01g0006741, HanXRQChr01g0008241, HanXRQChr01g0014711, HanXRQChr01g0015891, HanXRQChr01g0029861, HanXRQChr02g0034821, HanXRQChr02g0038241, HanXRQChr02g0038251, HanXRQChr02g0038271, HanXRQChr02g0038291, HanXRQChr02g0038351, HanXRQChr02g0038691, HanXRQChr02g0053501, HanXRQChr02g0058791, HanXRQChr02g0059581, HanXRQChr03g0061501, HanXRQChr03g0062111, HanXRQChr03g0067121, HanXRQChr03g0067351, HanXRQChr03g0067441, HanXRQChr03g0069251,
HanXRQChr03g0069451, HanXRQChr03g0071661, HanXRQChr03g0076471, HanXRQChr03g0078181, HanXRQChr03g0078501, HanXRQChr03g0078631, HanXRQChr03g0083791, HanXRQChr03g0087031, HanXRQChr03g0089421, HanXRQChr03g0089451, HanXRQChr03g0092231, HanXRQChr03g0092971, HanXRQChr03g0092991, HanXRQChr03g0093601, HanXRQChr04g0095491, HanXRQChr04g0095501, HanXRQChr04g0096851, HanXRQChr04g0103171, HanXRQChr04g0103191, HanXRQChr04g0103201, HanXRQChr04g0104101, HanXRQChr04g0106061, HanXRQChr04g0109201, HanXRQChr04g0110581, HanXRQChr04g0112071,
HanXRQChr04g0114491, HanXRQChr04g0119581, HanXRQChr04g0120241, HanXRQChr04g0125061, HanXRQChr04g0127581, HanXRQChr04g0127591, HanXRQChr05g0129871, HanXRQChr05g0130071, HanXRQChr05g0134371, HanXRQChr05g0135581, HanXRQChr05g0143001, HanXRQChr05g0148171, HanXRQChr05g0148551, HanXRQChr05g0152751, HanXRQChr05g0152761, HanXRQChr05g0154041, HanXRQChr06g0165151, HanXRQChr06g0165161, HanXRQChr06g0167811, HanXRQChr06g0167901, HanXRQChr06g0168351, HanXRQChr06g0169211, HanXRQChr06g0169321, HanXRQChr06g0170641, HanXRQChr06g0176801,
HanXRQChr07g0185671, HanXRQChr07g0187571, HanXRQChr07g0192481, HanXRQChr07g0195361, HanXRQChr07g0199221, HanXRQChr07g0200781, HanXRQChr07g0203011, HanXRQChr08g0209781, HanXRQChr08g0209891, HanXRQChr08g0218541, HanXRQChr08g0218941, HanXRQChr09g0245241, HanXRQChr09g0245751, HanXRQChr09g0245971, HanXRQChr09g0245981, HanXRQChr09g0245991, HanXRQChr09g0246181, HanXRQChr09g0249691, HanXRQChr09g0252711, HanXRQChr09g0257051, HanXRQChr09g0258061, HanXRQChr09g0263501, HanXRQChr09g0263511, HanXRQChr09g0263521, HanXRQChr09g0263781,
HanXRQChr09g0263801, HanXRQChr09g0263811, HanXRQChr09g0277331, HanXRQChr10g0285181, HanXRQChr10g0285391, HanXRQChr10g0288901, HanXRQChr10g0293451, HanXRQChr10g0296521, HanXRQChr10g0296841, HanXRQChr10g0296971, HanXRQChr10g0300041, HanXRQChr10g0302351, HanXRQChr10g0313601, HanXRQChr10g0318651, HanXRQChr11g0325811, HanXRQChr11g0329671, HanXRQChr11g0331731, HanXRQChr11g0333531, HanXRQChr11g0341091, HanXRQChr11g0353261, HanXRQChr11g0353611, HanXRQChr12g0355031, HanXRQChr12g0356271, HanXRQChr12g0358741, HanXRQChr12g0367491,
HanXRQChr12g0367621, HanXRQChr12g0368831, HanXRQChr12g0373721, HanXRQChr12g0377171, HanXRQChr12g0381551, HanXRQChr12g0382141, HanXRQChr12g0385531, HanXRQChr12g0385541, HanXRQChr13g0386841, HanXRQChr13g0387511, HanXRQChr13g0395891, HanXRQChr13g0401131, HanXRQChr13g0407131, HanXRQChr13g0413971, HanXRQChr13g0418991, HanXRQChr13g0419031, HanXRQChr13g0426061, HanXRQChr14g0427531, HanXRQChr14g0428501, HanXRQChr14g0429001, HanXRQChr14g0437451, HanXRQChr14g0438461, HanXRQChr14g0445181, HanXRQChr14g0449991, HanXRQChr14g0450041,
HanXRQChr14g0450071, HanXRQChr14g0450081, HanXRQChr14g0456931, HanXRQChr14g0458271, HanXRQChr15g0464201, HanXRQChr15g0466701, HanXRQChr15g0471381, HanXRQChr15g0481581, HanXRQChr15g0486941, HanXRQChr15g0489961, HanXRQChr15g0489971, HanXRQChr15g0490301, HanXRQChr15g0494451, HanXRQChr15g0494481, HanXRQChr15g0496651, HanXRQChr16g0507481, HanXRQChr16g0517801, HanXRQChr16g0521341, HanXRQChr16g0522671, HanXRQChr16g0523551, HanXRQChr16g0526381, HanXRQChr16g0529461, HanXRQChr17g0535991, HanXRQChr17g0557251, HanXRQChr17g0564181,
HanXRQChr17g0565241, HanXRQChr17g0565261

Lipid metabolism > lipid trafficking (64):
- HanXRQChr04g0105561
- HanXRQChr09g0242141
- HanXRQChr03g0093041
- HanXRQChr08g0214591
- HanXRQChr03g0080301
- HanXRQChr04g0095021
- HanXRQChr09g0260621
- HanXRQChr17g0547961
- HanXRQChr13g0400151
- HanXRQChr12g0371201
- HanXRQChr14g0445761
- HanXRQChr11g0321971
- HanXRQChr01g0008311
- HanXRQChr03g0078711
- HanXRQChr04g0095361
- HanXRQChr10g0298201
- HanXRQChr15g0477781
- HanXRQChr17g0544231
- HanXRQChr04g0095211
- HanXRQChr01g0020601
- HanXRQChr12g0379691
- HanXRQChr03g0078051
- HanXRQChr16g0510491
- HanXRQChr13g0409591
- HanXRQChr04g0126391
- HanXRQChr02g0033051
- HanXRQChr12g0368731
- HanXRQChr03g0087081
- HanXRQChr04g0105251
- HanXRQChr08g0209421
- HanXRQChr05g0141761
- HanXRQChr09g0264471
- HanXRQChr13g0422971
- HanXRQChr12g0382441
- HanXRQChr07g0199001
- HanXRQChr11g0336191
- HanXRQChr03g0075421
- HanXRQChr02g0031781
- HanXRQChr13g0387181
- HanXRQChr15g0478761
- HanXRQChr17g0535781
- HanXRQChr13g0404361
- HanXRQChr17g0536311
- HanXRQChr06g0181041
- HanXRQChr04g0094911
- HanXRQChr01g0003251
- HanXRQChr13g0408881
- HanXRQChr01g0000591
- HanXRQChr08g0209121
- HanXRQChr16g0528481
- HanXRQChr13g0423231
- HanXRQChr12g0365251
- HanXRQChr05g0145281
- HanXRQChr04g0106011
- HanXRQChr01g0006321
- HanXRQChr11g0326021
- HanXRQChr02g0043111
- HanXRQChr08g0218811
- HanXRQChr09g0254641
- HanXRQChr12g0380031
- HanXRQChr05g0151661
- HanXRQChr17g0547821
- HanXRQChr10g0315741
- HanXRQChr06g0167121

Lipid metabolism > lipid droplet-associated activities (63):
HanXRQChr00c0070g0571581, HanXRQChr01g0002721, HanXRQChr01g0017471, HanXRQChr01g0022771, HanXRQChr02g0034091, HanXRQChr02g0034101, HanXRQChr02g0037041, HanXRQChr02g0055381, HanXRQChr02g0058361, HanXRQChr02g0059841, HanXRQChr03g0077691, HanXRQChr03g0089251, HanXRQChr04g0102651, HanXRQChr04g0112251, HanXRQChr04g0112261, HanXRQChr04g0116231, HanXRQChr04g0117011, HanXRQChr05g0128811, HanXRQChr05g0128831, HanXRQChr05g0128871, HanXRQChr05g0138621, HanXRQChr05g0141781, HanXRQChr05g0144921, HanXRQChr05g0153271, HanXRQChr05g0153801,
HanXRQChr06g0174791, HanXRQChr06g0174801, HanXRQChr07g0205601, HanXRQChr08g0207791, HanXRQChr08g0216951, HanXRQChr08g0223251, HanXRQChr09g0273441, HanXRQChr09g0273451, HanXRQChr10g0282801, HanXRQChr10g0284611, HanXRQChr11g0339251, HanXRQChr11g0339301, HanXRQChr11g0339731, HanXRQChr11g0339741, HanXRQChr11g0341501, HanXRQChr11g0343811, HanXRQChr12g0377471, HanXRQChr12g0377811, HanXRQChr12g0377831, HanXRQChr13g0394341, HanXRQChr13g0417591, HanXRQChr14g0450531, HanXRQChr14g0460941, HanXRQChr15g0465721, HanXRQChr15g0472241,
HanXRQChr15g0472271, HanXRQChr15g0475351, HanXRQChr15g0489811, HanXRQChr16g0498301, HanXRQChr16g0498641, HanXRQChr16g0504661, HanXRQChr17g0545661, HanXRQChr17g0548541, HanXRQChr17g0549281, HanXRQChr17g0556941, HanXRQChr17g0566671, HanXRQChr17g0566681, HanXRQChr17g0568971
